FMN biosynthesis in Oceanithermus profundus DSM 14977

Class: Cofactor biosynthesis. Proteins placed by automatic annotation (unreviewed entries).

Sub-pathway: FMN from riboflavin (ATP route)
Step 1 of 1: riboflavin kinase (EC 2.7.1.26); FAD synthase (EC 2.7.7.2). Genes: Ocepr_1006 (E4U7L4)
  riboflavin + ATP = FMN + ADP + H(+) [RHEA:14357]
  FMN + ATP + H(+) = FAD + diphosphate [RHEA:17237]
